Protein lipoylation via endogenous pathway in Tolypothrix bouteillei VB521301

Class: Protein modification. Proteins placed by automatic annotation (unreviewed entries).

Sub-pathway: protein N(6)-(lipoyl)lysine from octanoyl-[acyl-carrier-protein]
Step 1 of 2: lipoyl(octanoyl) transferase (EC 2.3.1.181). Genes: lipB (DA73_0400003940, A0A0C1R812)
  octanoyl-[ACP] + L-lysyl-[protein] = N(6)-octanoyl-L-lysyl-[protein] + holo-[ACP] + H(+) [RHEA:17665]
Step 2 of 2: lipoyl synthase (EC 2.8.1.8). Genes: lipA (DA73_0400034200, A0A0C1MWL8), lipA (DA73_0400018875, A0A0C1N9C5)
  [[Fe-S] cluster scaffold protein carrying a second [4Fe-4S](2+) cluster] + N(6)-octanoyl-L-lysyl-[protein] + 2 oxidized [2Fe-2S]-[ferredoxin] + 2 S-adenosyl-L-methionine + 4 H(+) = [[Fe-S] cluster scaffold protein] + N(6)-[(R)-dihydrolipoyl]-L-lysyl-[protein] + 4 Fe(3+) + 2 hydrogen sulfide + 2 5'-deoxyadenosine + 2 L-methionine + 2 reduced [2Fe-2S]-[ferredoxin] [RHEA:16585]
